Pathway: Biosynthesis of unsaturated fatty acids - Phreatobacter cathodiphilus
KEGG pathway phr01040
Organism: Phreatobacter cathodiphilus (Prokaryotes > Bacteria > Alphaproteobacteria > Phreatobacter)
The steps and any description are KEGG's general ones. This genome's genes are matched to them by orthology.
Class: Metabolism > Lipid metabolism

## Reactions
Palmitoyl-CoA => Hexadecanoic acid. Palmitoyl-CoA + H2O <=> CoA + Hexadecanoic acid (R01274, EC 3.1.2.2, 3.1.2.20, 3.1.2.-). Catalysed by acyl-CoA thioesterase I: C6569_15605, C6569_20145; acyl-CoA thioesterase II: tesB (C6569_17140); acyl-CoA thioesterase: C6569_11520.
